L-valine biosynthesis in Micromonospora taraxaci

Class: Amino-acid biosynthesis. Proteins placed by automatic annotation (unreviewed entries).

Sub-pathway: L-valine from pyruvate
Step 1 of 4: acetolactate synthase (EC 2.2.1.6). Genes: FHU34_115609 (A0A561W8L2), FHU34_115610 (A0A561W8R4)
  2 pyruvate + H(+) = (2S)-2-acetolactate + CO2 [RHEA:25249]
Step 2 of 4: ketol-acid reductoisomerase (NADP(+)) (EC 1.1.1.86); ketol-acid reductoisomerase [NAD(P)(+)] (EC 1.1.1.383). Genes: ilvC (FHU34_115608, A0A561W8L8)
  (2R)-2,3-dihydroxy-3-methylbutanoate + NADP(+) = (2S)-2-acetolactate + NADPH + H(+) [RHEA:22068]
  (2R,3R)-2,3-dihydroxy-3-methylpentanoate + NADP(+) = (S)-2-ethyl-2-hydroxy-3-oxobutanoate + NADPH + H(+) [RHEA:13493]
Step 3 of 4: dihydroxy-acid dehydratase (EC 4.2.1.9). Genes: ilvD (FHU34_115612, A0A561W8L4)
  (2R)-2,3-dihydroxy-3-methylbutanoate = 3-methyl-2-oxobutanoate + H2O [RHEA:24809]
  (2R,3R)-2,3-dihydroxy-3-methylpentanoate = (S)-3-methyl-2-oxopentanoate + H2O [RHEA:27694]
Step 4 of 4: branched-chain-amino-acid transaminase (EC 2.6.1.42). Genes: FHU34_115603 (A0A561W8K9)
  L-isoleucine + 2-oxoglutarate = (S)-3-methyl-2-oxopentanoate + L-glutamate [RHEA:24801]
  L-leucine + 2-oxoglutarate = 4-methyl-2-oxopentanoate + L-glutamate [RHEA:18321]
  L-valine + 2-oxoglutarate = 3-methyl-2-oxobutanoate + L-glutamate [RHEA:24813]
